Molybdopterin biosynthesis in Tritonibacter horizontis

Class: Cofactor biosynthesis. Proteins placed by automatic annotation (unreviewed entries).

Member: molybdopterin synthase (EC 2.8.1.12). Genes: moaE (TRIHO_34730, A0A132BTE6)
  2 [molybdopterin-synthase sulfur-carrier protein]-C-terminal-Gly-aminoethanethioate + cyclic pyranopterin phosphate + H2O = molybdopterin + 2 [molybdopterin-synthase sulfur-carrier protein]-C-terminal Gly-Gly + 2 H(+) [RHEA:26333]
Member: molybdopterin molybdotransferase (EC 2.10.1.1). Genes: moeA_2 (TRIHO_42580, A0A132BSA0), moeA_1 (TRIHO_20690, A0A132BXC5)
  adenylyl-molybdopterin + molybdate = Mo-molybdopterin + AMP + H(+) [RHEA:35047]
Member: GTP 3',8-cyclase (EC 4.1.99.22). Genes: moaA (TRIHO_13040, A0A132C0E3)
  GTP + AH2 + S-adenosyl-L-methionine = (8S)-3',8-cyclo-7,8-dihydroguanosine 5'-triphosphate + 5'-deoxyadenosine + L-methionine + A + H(+) [RHEA:49576]
Member: cyclic pyranopterin monophosphate synthase (EC 4.6.1.17). Genes: moaC (TRIHO_42590, A0A132BR82)
  (8S)-3',8-cyclo-7,8-dihydroguanosine 5'-triphosphate = cyclic pyranopterin phosphate + diphosphate [RHEA:49580]
Other members. Genes: moaB (TRIHO_34570, A0A132BTE9), TRIHO_28710 (A0A132BV50)
